# bacterium SCSIO 12741

Carbohydrate-active enzymes of this genome, by CAZy family (locus or protein name [GenBank protein]).
Taxonomy ID: 2829675
Lineage: cellular organisms; Bacteria; unclassified Bacteria
Glycoside Hydrolases (GH) in 20 proteins; GlycosylTransferases (GT) in 75 proteins; Carbohydrate Esterases (CE) in 4 proteins; Carbohydrate-Binding Modules (CBM) in 7 proteins

GH3
  KFE98_03550 [UTW63244.1]
  KFE98_07640 [UTW64001.1]
GH5
  KFE98_15320 [UTW61373.1]
  KFE98_02585 [UTW63061.1]
GH16
  KFE98_16365 [UTW61572.1]
GH18
  KFE98_18915 [UTW62056.1]
GH18+GH19+CBM5+CBM5+CBM5
  KFE98_01705 [UTW62898.1]
GH23
  KFE98_00570 [UTW62681.1]
  KFE98_00960 [UTW62755.1]
GH23+CBM50+CBM50
  KFE98_07825 [UTW64036.1]
GH25
  KFE98_08125 [UTW64093.1]
GH28
  KFE98_06615 [UTW63808.1]
GH73+CBM50+CBM50
  KFE98_08940 [UTW64246.1]
GH92
  KFE98_02610 [UTW63066.1]
GH113
  KFE98_12540 [UTW60852.1]
GH171
  KFE98_11195 [UTW64691.1]
  KFE98_07630 (fragment) [UTW64662.1]
GHnc
  KFE98_06590 (fragment) [UTW63803.1]
  KFE98_02605 [UTW63065.1]
GT1
  KFE98_20770 [UTW62406.1]
GT2
  KFE98_11885 [UTW60746.1]
  KFE98_10760 [UTW64591.1]
  KFE98_14055 [UTW61133.1]
  KFE98_02190 [UTW62991.1]
  KFE98_15190 [UTW61348.1]
  KFE98_13020 [UTW60943.1]
  KFE98_17380 [UTW61761.1]
  KFE98_04390 [UTW63405.1]
  KFE98_11440 [UTW60665.1]
  KFE98_14060 [UTW64716.1]
  KFE98_00680 [UTW62702.1]
  KFE98_05910 [UTW63680.1]
  KFE98_20120 [UTW62280.1]
  KFE98_09935 [UTW64437.1]
  KFE98_00765 [UTW62718.1]
  KFE98_04150 [UTW63359.1]
  KFE98_00420 [UTW62656.1]
  KFE98_08810 [UTW64221.1]
  KFE98_16190 [UTW61538.1]
  KFE98_14375 [UTW61193.1]
  KFE98_04405 [UTW63408.1]
  KFE98_00360 [UTW62644.1]
  KFE98_14180 [UTW61155.1]
  KFE98_09625 [UTW64377.1]
GT4
  KFE98_20200 [UTW62295.1]
  KFE98_11445 (fragment) [UTW60666.1]
  KFE98_04435 [UTW63413.1]
  KFE98_00690 (fragment) [UTW62703.1]
  KFE98_12315 [UTW60809.1]
  KFE98_07300 [UTW63936.1]
  KFE98_04430 [UTW63412.1]
  KFE98_00740 [UTW62713.1]
  KFE98_12885 [UTW60917.1]
  KFE98_04060 [UTW63342.1]
  KFE98_20735 (fragment) [UTW62399.1]
  KFE98_03545 (BshA) [UTW63243.1]
  KFE98_07320 [UTW63940.1]
  KFE98_00700 (fragment) [UTW62705.1]
  KFE98_07295 [UTW63935.1]
  KFE98_11365 (fragment) [UTW60650.1]
  KFE98_07290 [UTW63934.1]
  KFE98_00400 [UTW62652.1]
  KFE98_02425 [UTW63034.1]
  KFE98_11360 [UTW60649.1]
  KFE98_00935 [UTW62750.1]
GT4+GTnc
  KFE98_11450 [UTW60667.1]
GT5
  KFE98_09815 (fragment) [UTW64415.1]
GT9
  KFE98_15795 [UTW61460.1]
  KFE98_08805 [UTW64220.1]
  KFE98_04500 (fragment) [UTW63426.1]
  KFE98_12320 [UTW60810.1]
  KFE98_08350 [UTW64136.1]
GT11
  KFE98_00830 [UTW62731.1]
GT19
  KFE98_15770 (LpxB) [UTW61455.1]
GT28
  KFE98_09410 (MurG) [UTW64336.1]
GT30
  KFE98_10080 [UTW64462.1]
GT51
  KFE98_17725 [UTW61830.1]
  KFE98_07465 [UTW63969.1]
  KFE98_04990 (PbpC) [UTW63510.1]
GT105
  KFE98_06950 [UTW63868.1]
GT119
  KFE98_08890 (RodA) [UTW64237.1]
  KFE98_09415 [UTW64337.1]
GT121
  KFE98_00355 [UTW62643.1]
  KFE98_04050 [UTW63340.1]
  KFE98_08800 [UTW64219.1]
  KFE98_04440 [UTW63414.1]
GTnc
  KFE98_02310 [UTW63014.1]
  KFE98_11385 [UTW60654.1]
  KFE98_13900 [UTW61103.1]
  KFE98_08555 (fragment) [UTW64173.1]
  KFE98_02195 [UTW62992.1]
  KFE98_09905 (fragment) [UTW64431.1]
  KFE98_20545 [UTW62361.1]
CE4
  KFE98_06895 [UTW63858.1]
  KFE98_05890 [UTW63676.1]
CE11
  KFE98_04020 [UTW63334.1]
CE14
  KFE98_02445 (Bshb1) [UTW63038.1]
CBM50
  KFE98_14505 [UTW61219.1]
  KFE98_17780 [UTW61841.1]
  KFE98_20045 [UTW62265.1]
CBM50+CBM50+CBM50
  KFE98_12470 [UTW60838.1]